Lipid IV(A) biosynthesis in Bordetella ansorpii

Class: Glycolipid biosynthesis. Proteins placed by automatic annotation (unreviewed entries).

Sub-pathway: lipid IV(A) from (3R)-3-hydroxytetradecanoyl-[acyl-carrier-protein] and UDP-N-acetyl-alpha-D-glucosamine
Step 1 of 6: acyl-[acyl-carrier-protein]--UDP-N-acetylglucosamine O-acyltransferase (EC 2.3.1.129). Genes: lpxA (SAMEA3906486_03385, A0A157SL04)
  a (3R)-hydroxyacyl-[ACP] + UDP-N-acetyl-alpha-D-glucosamine = a UDP-3-O-[(3R)-3-hydroxyacyl]-N-acetyl-alpha-D-glucosamine + holo-[ACP] [RHEA:67812]
Step 2 of 6: UDP-3-O-acyl-N-acetylglucosamine deacetylase (EC 3.5.1.108). Genes: lpxC (SAMEA3906486_00698, A0A157S6A2)
  a UDP-3-O-[(3R)-3-hydroxyacyl]-N-acetyl-alpha-D-glucosamine + H2O = a UDP-3-O-[(3R)-3-hydroxyacyl]-alpha-D-glucosamine + acetate [RHEA:67816]
Step 4 of 6: UDP-2,3-diacylglucosamine diphosphatase (EC 3.6.1.54). Genes: lpxH (SAMEA3906486_00073, A0A157S4Z4)
  UDP-2-N,3-O-bis[(3R)-3-hydroxytetradecanoyl]-alpha-D-glucosamine + H2O = 2-N,3-O-bis[(3R)-3-hydroxytetradecanoyl]-alpha-D-glucosaminyl 1-phosphate + UMP + 2 H(+) [RHEA:25213]
Step 6 of 6: tetraacyldisaccharide 4'-kinase (EC 2.7.1.130). Genes: lpxK (SAMEA3906486_05148, A0A157SVS9)
  a lipid A disaccharide + ATP = a lipid IVA + ADP + H(+) [RHEA:67840]
